Tricarboxylic acid cycle in Allomuricauda ruestringensis DSM 13258

Class: Carbohydrate metabolism. Proteins placed by automatic annotation (unreviewed entries).

Sub-pathway: (S)-malate from fumarate
Step 1 of 1: fumarate hydratase (EC 4.2.1.2). Genes: fumC (Murru_2989, G2PK26)
  (S)-malate = fumarate + H2O [RHEA:12460]

Sub-pathway: isocitrate from oxaloacetate
Step 1 of 2: citrate synthase (unknown stereospecificity) (EC 2.3.3.16); citrate (Si)-synthase (EC 2.3.3.1). Genes: Murru_0649 (G2PSM6)
  oxaloacetate + acetyl-CoA + H2O = citrate + CoA + H(+) [RHEA:16845]
Step 2 of 2: aconitate hydratase (EC 4.2.1.3). Genes: Murru_2220 (G2PMU7), Murru_2634 (G2PQN2)
  citrate = D-threo-isocitrate [RHEA:10336]

Sub-pathway: succinate from succinyl-CoA (ligase route)
Step 1 of 1: succinate--CoA ligase (ADP-forming) (EC 6.2.1.5); succinate--CoA ligase (GDP-forming) (EC 6.2.1.4). Genes: sucD (Murru_3108, G2PL72), sucC (Murru_0353, G2PRG0)
  succinate + ATP + CoA = succinyl-CoA + ADP + phosphate [RHEA:17661]
  GTP + succinate + CoA = succinyl-CoA + GDP + phosphate [RHEA:22120]
